tetrahydromonapterin biosynthesis in Corynebacterium pseudopelargi
Subsystem of Corynebacterium-Pseudopelargi (paromita98/RECONSTRUCTION-OF-GENOME-SCALE-METABOLIC-MODEL), a genome-scale metabolic model of Corynebacterium pseudopelargi. It holds 5 reactions and 1 gene.

- H2O + GTP → 2 H+ + Formate + 7,8-Dihydroneopterin 3'-triphosphate in the cytosol. GTP 7,8-8,9-dihydrolase (EC 3.5.4.16), encoded by NZ_CP033898_1_320431_320985.
- H2O + Formamidopyrimidine nucleoside triphosphate ⇌ H+ + Formate + 2,5-Diaminopyrimidine nucleoside triphosphate in the cytosol. formamidopyrimidine nucleoside triphosphate amidohydrolase (EC 3.5.4.16), encoded by NZ_CP033898_1_320431_320985.
- 2,5-Diaminopyrimidine nucleoside triphosphate ⇌ 2,5-Diamino-6-(5'-triphosphoryl-3',4'-trihydroxy-2'-oxopentyl)- amino-4-oxopyrimidine in the cytosol. 2,5-Diaminopyrimidine nucleoside triphosphate mutase (EC 3.5.4.16), encoded by NZ_CP033898_1_320431_320985.
- 2,5-Diamino-6-(5'-triphosphoryl-3',4'-trihydroxy-2'-oxopentyl)- amino-4-oxopyrimidine → H2O + 7,8-Dihydroneopterin 3'-triphosphate in the cytosol. 2-Amino-4-hydroxy-6-(erythro-1,2,3-trihydroxypropyl) dihydropteridine triphosphate hydrolase (EC 3.5.4.16), encoded by NZ_CP033898_1_320431_320985.
- H2O + GTP → H+ + Formamidopyrimidine nucleoside triphosphate in the cytosol. GTP 8,9-hydrolase (EC 3.5.4.16), encoded by NZ_CP033898_1_320431_320985.